Nitrate reduction (assimilation) in Anaerobacillus alkalidiazotrophicus

Class: Nitrogen metabolism. Proteins placed by automatic annotation (unreviewed entries).

Other members. Genes: BKP45_00685 (A0A1S2M9U5)
